Organism: Blastomonas ursincola. Proteins placed by automatic annotation (unreviewed entries).

Sub-pathway: GMP from XMP (L-Gln route)
Step 1 of 1: GMP synthase (glutamine-hydrolyzing) (EC 6.3.5.2). Genes: guaA (FG486_16185, A0A7V8RG93)
  XMP + L-glutamine + ATP + H2O = GMP + L-glutamate + AMP + diphosphate + 2 H(+) [RHEA:11680]

Pathway: GMP biosynthesis (purine metabolism) in Blastomonas ursincola.
